Pathway: Tyrosine metabolism - Dermatophilus congolensis
KEGG pathway dco00350
Organism: Dermatophilus congolensis (Prokaryotes > Bacteria > Actinomycetota > Dermatophilus)
Projected from a reference pathway through KEGG orthologs, so not all of it need apply to this organism.
Class: Metabolism > Amino acid metabolism

[Reactions]
* L-Tyrosine <=> 3-(4-Hydroxyphenyl)pyruvate. L-Tyrosine + 2-Oxoglutarate <=> 3-(4-Hydroxyphenyl)pyruvate + L-Glutamate (R00734, EC 2.6.1.9). Catalysed by histidinol-phosphate aminotransferase: pat (SAMEA4475696_0555), cobD (SAMEA4475696_1929).
* 2-Hydroxyhepta-2,4-dienedioate => 2,4-Dihydroxyhept-2-enedioate. 2-Hydroxyhepta-2,4-dienedioate + H2O <=> 2,4-Dihydroxyhept-2-enedioate (R06897, EC 4.2.1.-). Catalysed by 2-oxo-hept-3-ene-1,7-dioate hydratase: mhpD (SAMEA4475696_1582).
* 2,4-Dihydroxyhept-2-enedioate => Succinate semialdehyde. Succinate semialdehyde + Pyruvate <=> 2,4-Dihydroxyhept-2-enedioate (R01647, EC 4.1.2.52). Catalysed by 4-hydroxy-2-oxoheptanedioate aldolase: hpcH (SAMEA4475696_1583).
* Succinate semialdehyde => Succinate. Succinate semialdehyde + NAD+ + H2O <=> Succinate + NADH + H+ (R00713, EC 1.2.1.16). Catalysed by succinate-semialdehyde dehydrogenase / glutarate-semialdehyde dehydrogenase: gabD1 (SAMEA4475696_0205), gabD (SAMEA4475696_0309).
* Succinate semialdehyde => Succinate. Succinate semialdehyde + NADP+ + H2O <=> Succinate + NADPH + H+ (R00714, EC 1.2.1.16, 1.2.1.79). Catalysed by succinate-semialdehyde dehydrogenase / glutarate-semialdehyde dehydrogenase: gabD1, gabD.
* 2-Oxohept-3-enedioate => 2,4-Dihydroxyhept-2-enedioate. 2-Oxohept-3-enedioate + H2O <=> 2,4-Dihydroxyhept-2-enedioate (R04132, EC 4.2.1.-). Catalysed by 2-oxo-hept-3-ene-1,7-dioate hydratase: mhpD.
